A KEGG organism pathway
Organism: Arachis duranensis (Eukaryotes > Plants > Eudicots > Pea family)
Derived from the reference map by orthology, which does not show that the pathway is active here.
Only part of this genome's gene assignments is listed here.

Reaction sequence 1 (genes listed for only part of it):
1) (6Z,9Z,12Z,15Z,18Z,21Z)-Tetracosahexaenoyl-CoA => (2E,6Z,9Z,12Z,15Z,18Z,21Z)-Tetracosaheptaenoyl-CoA. (6Z,9Z,12Z,15Z,18Z,21Z)-Tetracosahexaenoyl-CoA + Oxygen <=> (2E,6Z,9Z,12Z,15Z,18Z,21Z)-Tetracosaheptaenoyl-CoA + Hydrogen peroxide (R07934, EC 1.3.3.6). Catalysed by acyl-CoA oxidase: 107475147, 107478067, 107480518, 107485650, 107487486.
2) (2E,6Z,9Z,12Z,15Z,18Z,21Z)-Tetracosaheptaenoyl-CoA => (3R,6Z,9Z,12Z,15Z,18Z,21Z)-3-Hydroxytetracosahexaenoyl-CoA. Reaction R07935.
3) (3R,6Z,9Z,12Z,15Z,18Z,21Z)-3-Hydroxytetracosahexaenoyl-CoA => (6Z,9Z,12Z,15Z,18Z,21Z)-3-Oxotetracosahexaenoyl-CoA. Reaction R07936.
4) (6Z,9Z,12Z,15Z,18Z,21Z)-3-Oxotetracosahexaenoyl-CoA => (4Z,7Z,10Z,13Z,16Z,19Z)-Docosahexaenoyl-CoA. (4Z,7Z,10Z,13Z,16Z,19Z)-Docosahexaenoyl-CoA + Acetyl-CoA <=> CoA + (6Z,9Z,12Z,15Z,18Z,21Z)-3-Oxotetracosahexaenoyl-CoA (R07937, EC 2.3.1.16). Catalysed by acetyl-CoA acyltransferase 1: 107474314, 107474842, 107474927.
5) New starting compound: (6Z,9Z,12Z,15Z,18Z)-Tetracosapentaenoyl-CoA => (2E,6Z,9Z,12Z,15Z,18Z)-Tetracosahexaenoyl-CoA. (6Z,9Z,12Z,15Z,18Z)-Tetracosapentaenoyl-CoA + Oxygen <=> (2E,6Z,9Z,12Z,15Z,18Z)-Tetracosahexaenoyl-CoA + Hydrogen peroxide (R07950, EC 1.3.3.6). Catalysed by acyl-CoA oxidase: 107475147, 107478067, 107480518, 107485650, 107487486.
6) (2E,6Z,9Z,12Z,15Z,18Z)-Tetracosahexaenoyl-CoA => (3R,6Z,9Z,12Z,15Z,18Z)-3-Hydroxytetracosapentaenoyl-CoA. Reaction R07951.
7) (3R,6Z,9Z,12Z,15Z,18Z)-3-Hydroxytetracosapentaenoyl-CoA => (6Z,9Z,12Z,15Z,18Z)-3-Oxotetracosapentaenoyl-CoA. Reaction R07952.
8) (6Z,9Z,12Z,15Z,18Z)-3-Oxotetracosapentaenoyl-CoA => (4Z,7Z,10Z,13Z,16Z)-Docosapentaenoyl-CoA. (4Z,7Z,10Z,13Z,16Z)-Docosapentaenoyl-CoA + Acetyl-CoA <=> CoA + (6Z,9Z,12Z,15Z,18Z)-3-Oxotetracosapentaenoyl-CoA (R07953, EC 2.3.1.16). Catalysed by acetyl-CoA acyltransferase 1: 107474314, 107474842, 107474927.

Further reactions:
- (4Z,7Z,10Z,13Z,16Z,19Z)-Docosahexaenoyl-CoA => (4Z,7Z,10Z,13Z,16Z,19Z)-Docosahexaenoic acid. (4Z,7Z,10Z,13Z,16Z,19Z)-Docosahexaenoyl-CoA + H2O <=> CoA + (4Z,7Z,10Z,13Z,16Z,19Z)-Docosahexaenoic acid (R08180, EC 3.1.2.2). Catalysed by acyl-coenzyme A thioesterase 1/2/4: 107472356, 107485707.
- Palmitoyl-CoA => Hexadecanoic acid. Palmitoyl-CoA + H2O <=> CoA + Hexadecanoic acid (R01274, EC 3.1.2.2). Catalysed by acyl-coenzyme A thioesterase 1/2/4: 107472356, 107485707.
- Octadecanoyl-[acyl-carrier protein] => Oleoyl-[acyl-carrier protein]. Octadecanoyl-[acyl-carrier protein] + 2 Reduced ferredoxin + Oxygen + 2 H+ <=> Oleoyl-[acyl-carrier protein] + 2 Oxidized ferredoxin + 2 H2O (R03370, EC 1.14.19.2). Catalysed by acyl-[acyl-carrier protein] desaturase: 107460543, 107460575, 107460579, 107469616, 107472831, 107495066.
- 3-Oxostearoyl-CoA + NADPH + H+ => NADP+ + 3-Hydroxyoctadecanoyl-CoA. 3-Oxostearoyl-CoA + NADPH + H+ <=> 3-Hydroxyoctadecanoyl-CoA + NADP+ (R07759, EC 1.1.1.330). Catalysed by 17beta-estradiol 17-dehydrogenase / very-long-chain 3-oxoacyl-CoA reductase: 107468982, 107469002, 107469012, 107481602.
- 3-Hydroxyoctadecanoyl-CoA => (2E)-Octadecenoyl-CoA. 3-Hydroxyoctadecanoyl-CoA <=> (2E)-Octadecenoyl-CoA + H2O (R07760, EC 4.2.1.134). Catalysed by very-long-chain (3R)-3-hydroxyacyl-CoA dehydratase: 107476878, 107487258.
- NADPH + H+ + (2E)-Octadecenoyl-CoA => Stearoyl-CoA. (2E)-Octadecenoyl-CoA + NADPH + H+ <=> Stearoyl-CoA + NADP+ (R07761, EC 1.3.1.93). Catalysed by very-long-chain enoyl-CoA reductase: 107496735.
- Oleoyl-CoA => (9Z)-Octadecenoic acid. Oleoyl-CoA + H2O <=> CoA + (9Z)-Octadecenoic acid (R08176, EC 3.1.2.2). Catalysed by acyl-coenzyme A thioesterase 1/2/4: 107472356, 107485707.
- Links Oleoyl-CoA and Linoleoyl-CoA. Oleoyl-CoA + 2 Ferrocytochrome b5 + Oxygen + 2 H+ <=> Linoleoyl-CoA + 2 Ferricytochrome b5 + 2 H2O (R11043, EC 1.14.19.6). Catalysed by omega-6 fatty acid desaturase / acyl-lipid omega-6 desaturase (Delta-12 desaturase): 107464693, 107467337, 107492893.
- gamma-Linolenoyl-CoA => (6Z,9Z,12Z)-Octadecatrienoic acid. gamma-Linolenoyl-CoA + H2O <=> CoA + (6Z,9Z,12Z)-Octadecatrienoic acid (R08181, EC 3.1.2.2). Catalysed by acyl-coenzyme A thioesterase 1/2/4: 107472356, 107485707.
- Linoleoyl-CoA => Linoleate. Linoleoyl-CoA + H2O <=> CoA + Linoleate (R08177, EC 3.1.2.2). Catalysed by acyl-coenzyme A thioesterase 1/2/4: 107472356, 107485707.
- (9Z,12Z,15Z)-Octadecatrienoyl-CoA => (9Z,12Z,15Z)-Octadecatrienoic acid. (9Z,12Z,15Z)-Octadecatrienoyl-CoA + H2O <=> CoA + (9Z,12Z,15Z)-Octadecatrienoic acid (R08178, EC 3.1.2.2). Catalysed by acyl-coenzyme A thioesterase 1/2/4: 107472356, 107485707.
- Stearoyl-CoA => Octadecanoic acid. Stearoyl-CoA + H2O <=> CoA + Octadecanoic acid (R08174, EC 3.1.2.2). Catalysed by acyl-coenzyme A thioesterase 1/2/4: 107472356, 107485707.
- Eicosanoyl-CoA => Icosanoic acid. Eicosanoyl-CoA + H2O <=> CoA + Icosanoic acid (R08175, EC 3.1.2.2). Catalysed by acyl-coenzyme A thioesterase 1/2/4: 107472356, 107485707.
- (5Z,8Z,11Z,14Z,17Z)-Icosapentaenoyl-CoA => (5Z,8Z,11Z,14Z,17Z)-Icosapentaenoic acid. (5Z,8Z,11Z,14Z,17Z)-Icosapentaenoyl-CoA + H2O <=> CoA + (5Z,8Z,11Z,14Z,17Z)-Icosapentaenoic acid (R08179, EC 3.1.2.2). Catalysed by acyl-coenzyme A thioesterase 1/2/4: 107472356, 107485707.
- 8,11,14-Eicosatrienoyl-CoA => Dihomo-gamma-linolenate. 8,11,14-Eicosatrienoyl-CoA + H2O <=> CoA + Dihomo-gamma-linolenate (R08182, EC 3.1.2.2). Catalysed by acyl-coenzyme A thioesterase 1/2/4: 107472356, 107485707.
- Arachidonyl-CoA => Arachidonate. Arachidonyl-CoA + H2O <=> CoA + Arachidonate (R08183, EC 3.1.2.2). Catalysed by acyl-coenzyme A thioesterase 1/2/4: 107472356, 107485707.

This pathway is Biosynthesis of unsaturated fatty acids - Arachis duranensis.
KEGG pathway adu01040
Class: Metabolism > Lipid metabolism

Modules complete in this genome:
- Fatty acid elongation in endoplasmic reticulum (M00415)
